A KEGG organism pathway
Organism: Sulfurimonas sediminis (Prokaryotes > Bacteria > Campylobacterota > Sulfurimonas)
The steps and any description are KEGG's general ones. This genome's genes are matched to them by orthology.

Reactions
- alpha-Aminopropiononitrile => Alanine. alpha-Aminopropiononitrile + 2 H2O <=> Alanine + Ammonia (R03542, EC 3.5.5.1). Catalysed by nitrilase: FJR45_08265.
- gamma-Amino-gamma-cyanobutanoate => Glutamate. gamma-Amino-gamma-cyanobutanoate + 2 H2O <=> Glutamate + Ammonia (R01887, EC 3.5.5.1). Catalysed by nitrilase: FJR45_08265.
- L-Asparagine => L-Aspartate. L-Asparagine + H2O <=> L-Aspartate + Ammonia (R00485, EC 3.5.1.1). Catalysed by L-asparaginase: FJR45_04025.
- Glycine <=> L-Serine. 5,10-Methylenetetrahydrofolate + Glycine + H2O <=> Tetrahydrofolate + L-Serine (R00945, EC 2.1.2.1). Catalysed by glycine hydroxymethyltransferase: FJR45_07505.

Name of this pathway: Cyanoamino acid metabolism - Sulfurimonas sediminis
KEGG pathway ssei00460
Class: Metabolism > Metabolism of other amino acids
